TGF-beta signaling pathway - Leuresthes tenuis (California grunion)
KEGG pathway ltu04350
Organism: Leuresthes tenuis (California grunion) (Eukaryotes > Animals > Fishes > other Teleostei)
The steps and any description are KEGG's general ones. This genome's genes are matched to them by orthology.
Only part of this genome's gene assignments is listed here.
Class: Environmental Information Processing > Signal transduction

Interactions and regulation (reference wiring, genes placed by orthology)
  bmp2b group (bmp2b, admp, bmp16, bmp4, bmp6, 140278751 [BMP2]) activates bmpr1aa/bmpr1bb/bmpr1ba.
  bmpr1aa/bmpr1bb/bmpr1ba activates smad1/smad5 by phosphorylation.
  bmpr1aa/bmpr1bb/bmpr1ba binds acvr2aa/140303830 [ACVR2A] and hjv.
  smad1/smad5 induces expression of 140315749 [HAMP].
  The complex of Fe3+ + tfa activates tfr1a/tfr1b.
  tfr1a/tfr1b activates tfr2.
  tfr2 binds hjv.
  Fe3+ binds tfa.
  rgma/rgmd binds bmpr1aa/bmpr1bb/bmpr1ba.
  grem1a/grem1b/grem2a inhibits admp group (bmp2b, admp, bmp16, bmp4, bmp5, bmp6, bmp7b, bmp8a, gdf5, gdf6b, gdf6a, amh, 140278751 [BMP2], 140304212 [BMP7]).
  nbl1 inhibits admp group.
  chrd inhibits admp group.
  bmp16 group (bmp2b, admp, bmp16, bmp4, 140278751 [BMP2]) activates bmpr1aa/bmpr1bb/bmpr1ba.
  nog2/nog3/140273345 [NOG] inhibits admp group.
  bambia inhibits bmpr1aa/bmpr1bb/bmpr1ba.
  smad1/smad5 induces expression of id2a/id4.
  mapk3/mapk1 inhibits smad1/smad5 and smad2 group (smad2, smad3b, 140310261 [SMAD2], 140302158 [SMAD3]).
  thbs1b/140270019 [THBS1] inhibits ltbp1.
  ltbp1 inhibits tgfb1a group (tgfb1a, tgfb2, tgfb5, tgfb3, 140267298 [TGFB3]).
  tgfb1a group activates tgfbr2b/tgfbr2l/140274857 [TGFBR2].
  tgfbr2b/tgfbr2l/140274857 [TGFBR2] activates ppp2r1bb.
  ppp2r1bb activates rps6kb1a/rps6kb1b/140305289 [RPS6KB] by dephosphorylation.
  dcn inhibits tgfb1a group.
  tnfa indirectly activates smad6b/140302154 [SMAD6].
  smad6b/140302154 [SMAD6] inhibits smad2 group and smad1/smad5.
  zfyve9a/zfyve16/zfyve9b dissociates from smad2 group.
  smad2 group activates the complex of tfdp1a + e2f5/e2f4/140302417 [E2F4_5] + rbl1/140301630 [RBL1].
  The complex of skp1 + 140284522 [CUL1] + rbx1 inhibits smad2 group.
  skia/skib binds the complex of ncor1 + skila + sin3aa/140301547 [SIN3A].
  fmoda/140272049 [FMOD] inhibits tgfb1a group.
  emp3b/emp3a binds tgfbr2b/tgfbr2l/140274857 [TGFBR2].
  lrrc32/nrros/140318648 [LRRC32] activates tgfb1a group by binding.
  The complex of sp1 + ep300b group (ep300b, crebbpb, ep300a, crebbpa) induces expression of cdkn2/140312611 [CDKN2B].
  fsta inhibits inhbab/inhbaa.
  inhbab/inhbaa activates acvr2aa group (acvr2aa, acvr2ba, 140303830 [ACVR2A], 140268756 [ACVR2B]).
  inhbab/inhbaa inhibits tgfb1a group and ndr2/spaw/140277250 [NODAL].
  ndr2/spaw/140277250 [NODAL] activates acvr2aa group.
  lft1 inhibits tgfb1a group and ndr2/spaw/140277250 [NODAL].
  bambia inhibits acvr1ba.
  acvr1ba activates smad2 group by phosphorylation.
  acvr1ba/140319485 [ACVR1C] activates smad2 group by phosphorylation.
  smad2 group induces expression of pitx2.

Genes
  skp1 (140279971): S-phase kinase-associated protein 1 [K03094]
  tnfa (140275396): tumor necrosis factor superfamily, member 2 [K03156]
  140284522: cullin 1 [K03347]
  ppp2r1bb (140314311): serine/threonine-protein phosphatase 2A regulatory subunit A [K03456]
  rbx1 (140273779): E3 ubiquitin-protein ligase RBX1 [K03868; EC 2.3.2.32]
  mapk3 (140273858): mitogen-activated protein kinase 1/3 [K04371; EC 2.7.11.24]
  mapk1 (140309467): mitogen-activated protein kinase 1/3 [K04371; EC 2.7.11.24]
  140274857: TGF-beta receptor type-2 [K04388; EC 2.7.11.30]
  tgfbr2b (140316906): TGF-beta receptor type-2 [K04388; EC 2.7.11.30]
  tgfbr2l (140319680): TGF-beta receptor type-2 [K04388; EC 2.7.11.30]
  ep300b (140273505): E1A/CREB-binding protein [K04498; EC 2.3.1.48]
  crebbpb (140273738): E1A/CREB-binding protein [K04498; EC 2.3.1.48]
  ep300a (140278798): E1A/CREB-binding protein [K04498; EC 2.3.1.48]
  crebbpa (140305575): E1A/CREB-binding protein [K04498; EC 2.3.1.48]
  smad2 (140276768): mothers against decapentaplegic homolog 2 [K04500]
  140310261: mothers against decapentaplegic homolog 2 [K04500]
  rock1 (140268704): Rho-associated protein kinase 1 [K04514; EC 2.7.11.39]
  ncor1 (140279451): nuclear receptor co-repressor 1 [K04650]
  chrd (140314690): chordin [K04657]
  140273345: noggin [K04658]
  nog2 (140278224): noggin [K04658]
  nog3 (140278349): noggin [K04658]
  dcn (140282599): decorin [K04660]
  fsta (140309615): follistatin [K04661]
  bmp4 (140270270): bone morphogenetic protein 4 [K04662]
  bmp5 (140313141): bone morphogenetic protein 5 [K04663]
  gdf5 (140304056): growth differentiation factor 5 [K04664]
  amh (140312056): anti-mullerian hormone [K04665]
  140277250: nodal [K04666]
  ndr2 (140278420): nodal [K04666]
  spaw (140309869): nodal [K04666]
  inhbab (140269052): inhibin beta A chain [K04667]
  inhbaa (140284909): inhibin beta A chain [K04667]
  lft1 (140267437): left-right determination factor [K04668]
  140303830: activin receptor type-2A [K04670; EC 2.7.11.30]
  acvr2aa (140319817): activin receptor type-2A [K04670; EC 2.7.11.30]
  bmpr1aa (140312664): bone morphogenetic protein receptor type-1A [K04673; EC 2.7.11.30]
  smad1 (140305876): mothers against decapentaplegic homolog 1 [K04676]
  140302154: mothers against decapentaplegic homolog 6 [K04677]
  smad6b (140307159): mothers against decapentaplegic homolog 6 [K04677]
  zfyve9a (140268917): MAD, mothers against decapentaplegic interacting protein [K04679]
  zfyve16 (140277271): MAD, mothers against decapentaplegic interacting protein [K04679]
  zfyve9b (140312016): MAD, mothers against decapentaplegic interacting protein [K04679]
  140301630: retinoblastoma-like protein 1 [K04681]
  rbl1 (140302938): retinoblastoma-like protein 1 [K04681]
  e2f5 (140268769): transcription factor E2F4/5 [K04682]
  140302417: transcription factor E2F4/5 [K04682]
  e2f4 (140306789): transcription factor E2F4/5 [K04682]
  tfdp1a (140319155): transcription factor Dp-1 [K04683]
  sp1 (140303186): transcription factor Sp1 [K04684]
  cdkn2 (140305944): cyclin-dependent kinase inhibitor 2B [K04685]
  140312611: cyclin-dependent kinase inhibitor 2B [K04685]
  pitx2 (140317751): paired-like homeodomain transcription factor 2 [K04686]
  rps6kb1a (140279556): ribosomal protein S6 kinase beta [K04688; EC 2.7.11.1]
  140305289: ribosomal protein S6 kinase beta [K04688; EC 2.7.11.1]
  rps6kb1b (140314508): ribosomal protein S6 kinase beta [K04688; EC 2.7.11.1]
  tfr1a (140269352): transferrin receptor [K06503]
  tfr1b (140284749): transferrin receptor [K06503]
  fbn1 (140302134): fibrillin 1 [K06825]
  140272049: fibromodulin [K08121]
  fmoda (140304189): fibromodulin [K08121]
  bambia (140284641): BMP and activin membrane-bound inhibitor [K10162]
  140301547: paired amphipathic helix protein Sin3a [K11644]
  sin3aa (140307415): paired amphipathic helix protein Sin3a [K11644]
  tgfb1a (140313926): transforming growth factor beta-1 [K13375]
  tgfb2 (140316919): transforming growth factor beta-2 [K13376]
  tgfb5 (140317981): transforming growth factor beta-2 [K13376]
  140267298: transforming growth factor beta-3 [K13377]
  tgfb3 (140270883): transforming growth factor beta-3 [K13377]
  acvr1ba (140272173): activin receptor type-1B [K13567; EC 2.7.11.30]
  140319485: activin receptor type-1C [K13568; EC 2.7.11.30]
  bmpr1bb (140277289): bone morphogenetic protein receptor type-1B [K13578; EC 2.7.11.30]
  bmpr1ba (140309818): bone morphogenetic protein receptor type-1B [K13578; EC 2.7.11.30]
  140268756: activin receptor type-2B [K13596; EC 2.7.11.30]
  acvr2ba (140284947): activin receptor type-2B [K13596; EC 2.7.11.30]
  tfa (140268600): transferrin [K14736]
  bmp6 (140284442): bone morphogenetic protein 6 [K16620]
  bmp7b (140272003): bone morphogenetic protein 7 [K16621]
  140304212: bone morphogenetic protein 7 [K16621]
  bmp8a (140275548): bone morphogenetic protein 8 [K16622]
  smad5 (140318385): mothers against decapentaplegic homolog 5 [K16790]
  thbs1b (140266634): thrombospondin 1 [K16857]
  140270019: thrombospondin 1 [K16857]
  id2a (140270113): DNA-binding protein inhibitor ID2 [K17693]
  id4 (140316881): DNA-binding protein inhibitor ID4 [K17695]
  skila (140268266): Ski-like protein [K18499]
  nbl1 (140303417): neuroblastoma suppressor of tumorigenicity 1 [K19558]
  ltbp1 (140313465): latent transforming growth factor beta binding protein 1 [K19559]
  gdf6b (140275660): growth differentiation factor 6 [K20012]
  gdf6a (140315754): growth differentiation factor 6 [K20012]
  bmp2b (140267263): bone morphogenetic protein 2 [K21283]
  admp (140269400): bone morphogenetic protein 2 [K21283]
  140278751: bone morphogenetic protein 2 [K21283]
  bmp16 (140314306): bone morphogenetic protein 2 [K21283]
  rgma (140307073): repulsive guidance molecule A [K23096]
  rgmd (140312083): repulsive guidance molecule A [K23096]
  hjv (140315899): hemojuvelin [K23100]
  140315749: hepcidin-like [K23106]
  grem1a (140266770): gremlin [K23318]
  grem1b (140270578): gremlin [K23318]
  grem2a (140312912): gremlin [K23318]
  140302158: mothers against decapentaplegic homolog 3 [K23605]
  smad3b (140307162): mothers against decapentaplegic homolog 3 [K23605]
  tfr2 (140281608): transferrin receptor protein 2 [K23910]
  emp3b (140271635): epithelial membrane protein 3 [K26257]
  emp3a (140304126): epithelial membrane protein 3 [K26257]
  lrrc32 (140279676): transforming growth factor beta activator LRRC32 [K26316]
  140318648: transforming growth factor beta activator LRRC32 [K26316]
  nrros (140284713): transforming growth factor beta activator LRRC33 [K26317]
  skia (140271345): Ski oncogene [K26503]
  skib (140303264): Ski oncogene [K26503]
